One subsystem of AGORA2 Paeniclostridium sordellii R30684, a genome-scale metabolic model of Paeniclostridium sordellii R30684, version 2.01: 23 reactions and 17 genes.
Reactions are grouped by the subsystem they have in other AGORA2 strains.

- chorismate + L-glutamine => 4-amino-4-deoxychorismate + L-glutamate in the cytoplasm. 4-amino-4-deoxychorismate synthase (EC 2.6.1.85), encoded by Paeniclostridium_sordellii_R30684__.RAST.CDS.1569 or Paeniclostridium_sordellii_R30684__.RAST.CDS.1143 or Paeniclostridium_sordellii_R30684__.RAST.CDS.1142.
- 4-amino-4-deoxychorismate => 4-Aminobenzoate + H+ + Pyruvate in the cytoplasm. 4-aminobenzoate synthase (EC 4.1.3.38), encoded by Paeniclostridium_sordellii_R30684__.RAST.CDS.1141.
- 2-Amino-4-hydroxy-6-hydroxymethyl-7,8-dihydropteridine + 4-Aminobenzoate => Dihydropteroate + H2O in the cytoplasm. dihydropteroate synthase (EC 2.5.1.15), encoded by Paeniclostridium_sordellii_R30684__.RAST.CDS.1138.
- ATP + Dihydropteroate + L-glutamate => ADP + 7,8-Dihydrofolate + H+ + phosphate in the cytoplasm. dihydrofolate synthase (EC 6.3.2.12), encoded by Paeniclostridium_sordellii_R30684__.RAST.CDS.2610 and Paeniclostridium_sordellii_R30684__.RAST.CDS.2610.
- 7,8-Dihydrofolate + NADP+ <=> Folate + NADPH in the cytoplasm. dihydrofolate reductase (EC 1.5.1.3), encoded by Paeniclostridium_sordellii_R30684__.RAST.CDS.1461.
- 7,8-Dihydrofolate + H+ + NADPH <=> NADP+ + 5,6,7,8-Tetrahydrofolate in the cytoplasm. Dihydrofolate Reductase (EC 1.5.1.3), encoded by Paeniclostridium_sordellii_R30684__.RAST.CDS.1461.
- ATP + L-glutamate + 5,6,7,8-Tetrahydrofolate => ADP + H+ + phosphate + Tetrahydrofolyl-[Glu](2) in the cytoplasm. TetrahydrofolateL-glutamate gamma-ligase (ADP-forming) (EC 6.3.2.17), encoded by Paeniclostridium_sordellii_R30684__.RAST.CDS.2610 and Paeniclostridium_sordellii_R30684__.RAST.CDS.2610.
- ATP + Formate + 5,6,7,8-Tetrahydrofolate => 10-Formyltetrahydrofolate + ADP + phosphate in the cytoplasm. Formate-Tetrahydrofolate Ligase (EC 6.3.2.17), encoded by Paeniclostridium_sordellii_R30684__.RAST.CDS.2994.
- 10-Formyltetrahydrofolate + ATP + 4 L-glutamate => 10-formyltetrahydrofolate-[Glu](5) + ADP + 3 H2O + H+ + phosphate in the cytoplasm. Folylpolyglutamate Synthetase (10Fthf) (EC 6.3.2.17), encoded by Paeniclostridium_sordellii_R30684__.RAST.CDS.2610 and Paeniclostridium_sordellii_R30684__.RAST.CDS.2610.
- H2O + 5,10-Methenyltetrahydrofolate <=> 10-Formyltetrahydrofolate + H+ in the cytoplasm. Methenyltetrahydrofolate Cyclohydrolase (EC 3.5.4.9), encoded by Paeniclostridium_sordellii_R30684__.RAST.CDS.2994 or (Paeniclostridium_sordellii_R30684__.RAST.CDS.2996 and Paeniclostridium_sordellii_R30684__.RAST.CDS.2996).
- 5-Formiminotetrahydrofolate + L-glutamate <=> N-Formimidoyl-L-glutamate + H+ + 5,6,7,8-Tetrahydrofolate in the cytoplasm. Glutamate formiminotransferase (EC 2.1.2.5) @ Glutamate formyltransferase, encoded by Paeniclostridium_sordellii_R30684__.RAST.CDS.1992.
- 2-Amino-4-hydroxy-6-hydroxymethyl-7,8-dihydropteridine diphosphate + 4-Aminobenzoate => Dihydropteroate + Diphosphate in the cytoplasm. dihydropteroate synthase (EC 2.5.1.15), encoded by Paeniclostridium_sordellii_R30684__.RAST.CDS.1138.
- 7,8-dihydroneopterin 3-triphosphate(4-) + 3 H2O => Dihydroneopterin + 2 H+ + 3 phosphate in the cytoplasm. alkaline phosphatase (Dihydroneopterin) (EC 3.1.3.1), no gene assigned.
- Dihydroneopterin => 2-Amino-4-hydroxy-6-hydroxymethyl-7,8-dihydropteridine + glycolaldehyde in the cytoplasm. dihydroneopterin aldolase (EC 4.1.2.25), encoded by Paeniclostridium_sordellii_R30684__.RAST.CDS.1137.
- 2-Amino-4-hydroxy-6-hydroxymethyl-7,8-dihydropteridine + ATP => 2-Amino-4-hydroxy-6-hydroxymethyl-7,8-dihydropteridine diphosphate + AMP + H+ in the cytoplasm. 2-amino-4-hydroxy-6-hydroxymethyldihydropteridine diphosphokinase (EC 2.7.6.3), encoded by Paeniclostridium_sordellii_R30684__.RAST.CDS.1136.
- 5-Formiminotetrahydrofolate + 2 H+ <=> 5,10-Methenyltetrahydrofolate + Ammonium in the cytoplasm. Formiminotetrahydrofolate Cyclodeaminase (Ec 4.3.1.4) (EC 3.2.1.18), encoded by Paeniclostridium_sordellii_R30684__.RAST.CDS.2995 or Paeniclostridium_sordellii_R30684__.RAST.CDS.1990.
- 5,10-Methylenetetrahydrofolate + NADP+ <=> 5,10-Methenyltetrahydrofolate + NADPH in the cytoplasm. Methylenetetrahydrofolate Dehydrogenase (NADP) (EC 1.5.1.5), encoded by Paeniclostridium_sordellii_R30684__.RAST.CDS.2996 and Paeniclostridium_sordellii_R30684__.RAST.CDS.2996.
- 5-formyltetrahydrofolate(2-) + ATP => ADP + 5,10-Methenyltetrahydrofolate + phosphate in the cytoplasm. 5-Formethyltetrahydrofolate Cyclo-Ligase (EC 6.3.3.2), encoded by Paeniclostridium_sordellii_R30684__.RAST.CDS.3411.
- 5-Methyltetrahydrofolate + NADP+ <=> 2 H+ + 5,10-Methylenetetrahydrofolate + NADPH in the cytoplasm. methylenetetrahydrofolate reductase NADPH2 (EC 1.5.1.20), encoded by Paeniclostridium_sordellii_R30684__.RAST.CDS.2998.
- GTP + H2O => Formamidopyrimidine nucleoside triphosphate in the cytoplasm. GTP 7, 8-8, 9-Dihydrolase (EC 3.5.4.16), encoded by Paeniclostridium_sordellii_R30684__.RAST.CDS.1139.
- Formamidopyrimidine nucleoside triphosphate + H2O => 2,5-Diaminopyrimidine nucleoside triphosphate + Formate + H+ in the cytoplasm. Formamidopyrimidine Nucleoside Triphosphate 7, 8-8, 9-Dihydrolase (EC 3.5.4.16), encoded by Paeniclostridium_sordellii_R30684__.RAST.CDS.1139.
- 2,5-Diaminopyrimidine nucleoside triphosphate => 2,5-Diamino-6-(5-triphosphoryl-3,4-trihydroxy-2-oxopentyl)- amino-4-oxopyrimidine in the cytoplasm. GTP 7, 8-8, 9-Dihydrolase (EC 3.5.4.16), encoded by Paeniclostridium_sordellii_R30684__.RAST.CDS.1139.
- 7,8-dihydroneopterin 3-triphosphate(4-) + H2O => 2,5-Diamino-6-(5-triphosphoryl-3,4-trihydroxy-2-oxopentyl)- amino-4-oxopyrimidine in the cytoplasm. 2-Amino-4-Hydroxy-6- (Erythro-1, 2, 3-Trihydroxypropyl) Dihydropteridine Triphosphate 7, 8-8, 9-Dihydrolase (EC 3.5.4.16), encoded by Paeniclostridium_sordellii_R30684__.RAST.CDS.1139.

Subsystem: Folate metabolism